Glycine biosynthesis in Kosakonia cowanii JCM 10956 = DSM 18146

Class: Amino-acid biosynthesis. Proteins placed by automatic annotation (unreviewed entries).

Sub-pathway: glycine from L-serine
Step 1 of 1: glycine hydroxymethyltransferase (EC 2.1.2.1). Genes: glyA (BWI95_00435, A0A807L8W2)
  (6R)-5,10-methylene-5,6,7,8-tetrahydrofolate + glycine + H2O = (6S)-5,6,7,8-tetrahydrofolate + L-serine [RHEA:15481]
